Organism: Miscanthus sinensis
Source: MapMan bin assignment (PLAZA 5.0)

Calnexin/calreticulin chaperone system (20):
Misin12G073800, Misin17G091700, Misin08G317600, Misin01G018100, Misin04G088400, Misin02G004100, Misin03G163700, Misin01G017900, Misin07G533500, Misin02G003900, Misin07G484600, Misin05G358900, Misin05G290200, Misin03G067000, Misin17G194800, Misin11G065400, Misin06G356200, Misin16G193600, Misin08G275600, Misin16G088100

BiP chaperone system (24):
MisinT007300, Misin04G244300, Misin07G498400, Misin16G064800, MisinT049900, Misin07G299900, Misin18G230500, MisinT100800, Misin16G061600, Misin13G116900, Misin19G271900, Misin08G259200, Misin03G134600, Misin06G138200, Misin16G064900, Misin17G081700, Misin07G464400, Misin03G223300, Misin08G268500, Misin04G156000, Misin07G334900, Misin17G062400, Misin01G383300, Misin17G081800

MapMan bin: Protein homeostasis > protein quality control > ER Quality Control (ERQC) machinery
Identifier: 19.1.1
Parent bin: Protein homeostasis > protein quality control
Child terms with annotated genes: Protein homeostasis > protein quality control > ER Quality Control (ERQC) machinery > calnexin/calreticulin chaperone system (20); Protein homeostasis > protein quality control > ER Quality Control (ERQC) machinery > BiP chaperone system (24)
